Organism: Leersia perrieri

Inferred computationally, by protein orthology, from the curated rice pathway; names of forms and residue numbers follow that pathway's proteins.

Steps, following the curated links (steps without a link are placed after those that make their inputs):

Reaction 1: 2-ketoadipate + lipoamide ---> S-glutaryldihydroliopamide + CO2
Inputs: 2-OA + LIPAM
Outputs: S-glutaryldihydrolipoamide + CO2
Compartment: mitochondrial matrix
Catalysed by: 2-oxoglutarate dehydrogenase E1 component, oxoglutarate dehydrogenase (succinyl-transferring) activity (EC 1.2.4.2)
Where:
  2-OA = 2-oxoadipate(2-)
  LIPAM = lipoamide
  S-glutaryldihydrolipoamide = S(8)-glutaryldihydrolipoamide
  2-oxoglutarate dehydrogenase E1 component = any of LPERR07G24250, LPERR04G07410
Next: step 2

Reaction 2: S-glutaryldihydrolipoamide + succinyl-CoA ----> Glutaryl-CoA + S-succinyldihydrolipoamide
Inputs: S-glutaryldihydrolipoamide + SUCC-CoA
Outputs: S-succinyldihydrolipoamide + GL-CoA
Compartment: mitochondrial matrix
Catalysed by: LPERR04G07590, dihydrolipoyllysine-residue succinyltransferase activity (EC 2.3.1.61)
Where:
  SUCC-CoA = succinyl-CoA(5-)
  S-succinyldihydrolipoamide = S(8)-succinyldihydrolipoamide
  GL-CoA = glutaryl-CoA(5-)

Reaction 3: NADPH + L-Lys + alpha-ketoglutarate-----> SACN + H2O + NADP+
Inputs: 2OG [mitochondrial matrix] + L-Lys [mitochondrial matrix] + NADPH [mitochondrial matrix]
Outputs: H2O + NADP+ [mitochondrial matrix] + SACN [mitochondrial matrix]
Catalysed by: LPERR02G28830 [mitochondrion], saccharopine dehydrogenase (NADP+, L-lysine-forming) activity (EC 1.5.1.8)
Where:
  2OG = 2-oxoglutarate(2-)
  L-Lys = L-lysinium(1+)
  SACN = L-saccharopinate(1-)

Reaction 4: 2-aminoadipate-6-semialdehyde + NAD + H2O ---> alpha-aminoadipate + NADH
Inputs: H2O + 2-aminoadipate-6-semialdehyde [mitochondrial matrix] + NAD+ [mitochondrial matrix]
Outputs: alpha-aminoadipate [mitochondrial matrix] + NADH [mitochondrial matrix]
Catalysed by: LPERR09G08300 [mitochondrial matrix], L-aminoadipate-semialdehyde dehydrogenase [NAD(P)+] activity (EC 1.2.1.31)
Where:
  2-aminoadipate-6-semialdehyde = allysine
  alpha-aminoadipate = 2-aminoadipic acid

Participating genes (5): LPERR02G28830, LPERR04G07410, LPERR04G07590, LPERR07G24250, LPERR09G08300

Pathway: Lysine degradation II
Plant Reactome R-LPE-1119365

Part of: Amino acid catabolism